Regulon: AALP_AAs48252U000400 targets
Species: Arabis alpina
Database: PlantRegMap
Method: promoter motif matches that lie in conserved elements or pass the FunTFBS conservation filter

Targets with a functional binding site (FunTFBS) (52):
AALP_AA1G058600, AALP_AA1G349400, AALP_AA1G314800, AALP_AAs70859U000100, AALP_AA5G269100, AALP_AA8G029400, AALP_AA7G210100, AALP_AA4G061100, AALP_AA5G222300, AALP_AA8G291800, AALP_AA7G190800, AALP_AA7G041200, AALP_AA2G256300, AALP_AA3G269100, AALP_AA1G285400, AALP_AA4G194800, AALP_AA1G349700, AALP_AA3G266500, AALP_AA1G176500, AALP_AA2G059800, AALP_AA1G072100, AALP_AA7G102800, AALP_AA6G094200, AALP_AA8G128600, AALP_AA1G161200,
AALP_AA6G143100, AALP_AA8G309400, AALP_AA2G048200, AALP_AA8G276000, AALP_AA2G204900, AALP_AA4G247000, AALP_AA3G115500, AALP_AA1G349800, AALP_AA5G279700, AALP_AA3G099200, AALP_AA1G066200, AALP_AA1G349500, AALP_AA3G249900, AALP_AA1G063700, AALP_AA3G064200, AALP_AA8G472200, AALP_AA1G028000, AALP_AA2G195700, AALP_AA1G028100, AALP_AA8G508800, AALP_AA4G246900, AALP_AA8G046100, AALP_AAs50735U000200, AALP_AA5G257000, AALP_AA3G220900,
AALP_AA5G108900, AALP_AAs50386U000200

Targets with a motif in a conserved element (136):
AALP_AA1G022000, AALP_AA1G044300, AALP_AA1G069900, AALP_AA1G098300, AALP_AA1G101000, AALP_AA1G126200, AALP_AA1G143000, AALP_AA1G154100, AALP_AA1G191100, AALP_AA1G203500, AALP_AA1G211900, AALP_AA1G212200, AALP_AA1G277100, AALP_AA1G294100, AALP_AA2G047700, AALP_AA2G050600, AALP_AA2G054100, AALP_AA2G095100, AALP_AA2G120600, AALP_AA2G132400, AALP_AA2G148500, AALP_AA2G148600, AALP_AA2G164800, AALP_AA2G180400, AALP_AA2G188500,
AALP_AA2G220500, AALP_AA2G228300, AALP_AA2G237000, AALP_AA2G256400, AALP_AA3G028500, AALP_AA3G049100, AALP_AA3G051200, AALP_AA3G062300, AALP_AA3G066600, AALP_AA3G079500, AALP_AA3G093000, AALP_AA3G093100, AALP_AA3G100100, AALP_AA3G123800, AALP_AA3G130600, AALP_AA3G174700, AALP_AA3G209700, AALP_AA3G212400, AALP_AA3G225900, AALP_AA3G252600, AALP_AA3G280600, AALP_AA3G280700, AALP_AA3G291500, AALP_AA3G298800, AALP_AA3G337900,
AALP_AA3G338400, AALP_AA3G350500, AALP_AA4G015000, AALP_AA4G041800, AALP_AA4G056600, AALP_AA4G073800, AALP_AA4G095900, AALP_AA4G107700, AALP_AA4G174900, AALP_AA4G179300, AALP_AA4G188400, AALP_AA4G232700, AALP_AA4G264600, AALP_AA5G009600, AALP_AA5G037000, AALP_AA5G038800, AALP_AA5G039200, AALP_AA5G040900, AALP_AA5G048000, AALP_AA5G055000, AALP_AA5G093600, AALP_AA5G095100, AALP_AA5G122800, AALP_AA5G137800, AALP_AA5G147100,
AALP_AA5G165700, AALP_AA5G188600, AALP_AA5G196900, AALP_AA5G201300, AALP_AA5G210400, AALP_AA5G223200, AALP_AA5G239100, AALP_AA5G261800, AALP_AA5G268300, AALP_AA5G281900, AALP_AA6G030600, AALP_AA6G041300, AALP_AA6G061900, AALP_AA6G100900, AALP_AA6G101800, AALP_AA6G179600, AALP_AA6G209400, AALP_AA6G228900, AALP_AA6G234000, AALP_AA6G295000, AALP_AA6G300300, AALP_AA6G337900, AALP_AA7G001500, AALP_AA7G027800, AALP_AA7G034300,
AALP_AA7G094400, AALP_AA7G110900, AALP_AA7G130900, AALP_AA7G239900, AALP_AA7G268000, AALP_AA8G012800, AALP_AA8G012900, AALP_AA8G019600, AALP_AA8G031500, AALP_AA8G042800, AALP_AA8G045700, AALP_AA8G047200, AALP_AA8G048600, AALP_AA8G079300, AALP_AA8G096800, AALP_AA8G140000, AALP_AA8G168600, AALP_AA8G203300, AALP_AA8G333900, AALP_AA8G334000, AALP_AA8G353600, AALP_AA8G359800, AALP_AA8G396100, AALP_AA8G400500, AALP_AA8G406400,
AALP_AA8G409100, AALP_AA8G425300, AALP_AA8G454900, AALP_AA8G489900, AALP_AA8G500700, AALP_AA8G502600, AALP_AA8G503500, AALP_AAs60756U000100, AALP_AAs61025U000100, AALP_AAs67696U000200, MOCS3
